L-lysine degradation via saccharopine pathway in Paenibacillus nuruki

Class: Amino-acid degradation. Proteins placed by automatic annotation (unreviewed entries).

Sub-pathway: glutaryl-CoA from L-lysine
Step 6 of 6: dihydrolipoyllysine-residue succinyltransferase (EC 2.3.1.61). Genes: dlsT (PTI45_00392, A0A1E3LB41)
  N(6)-[(R)-dihydrolipoyl]-L-lysyl-[protein] + succinyl-CoA = N(6)-[(R)-S(8)-succinyldihydrolipoyl]-L-lysyl-[protein] + CoA [RHEA:15213]
